Coenzyme A biosynthesis in Emcibacter nanhaiensis

Class: Cofactor biosynthesis. Proteins placed by automatic annotation (unreviewed entries).

Sub-pathway: CoA from (R)-pantothenate
Step 1 of 5: pantothenate kinase (EC 2.7.1.33). Genes: coaX (FIV46_02110, A0A501PSF3)
  (R)-pantothenate + ATP = (R)-4'-phosphopantothenate + ADP + H(+) [RHEA:16373]
Step 3 of 5: phosphopantothenoylcysteine decarboxylase (EC 4.1.1.36); phosphopantothenate--cysteine ligase (CTP) (EC 6.3.2.5). Genes: coaBC (FIV46_04605, A0A501PN04)
  N-[(R)-4-phosphopantothenoyl]-L-cysteine + H(+) = (R)-4'-phosphopantetheine + CO2 [RHEA:16793]
  (R)-4'-phosphopantothenate + L-cysteine + CTP = N-[(R)-4-phosphopantothenoyl]-L-cysteine + CMP + diphosphate + H(+) [RHEA:19397]
Step 4 of 5: pantetheine-phosphate adenylyltransferase (EC 2.7.7.3). Genes: coaD (FIV46_03250, A0A501PRF4)
  (R)-4'-phosphopantetheine + ATP + H(+) = 3'-dephospho-CoA + diphosphate [RHEA:19801]
Step 5 of 5: dephospho-CoA kinase (EC 2.7.1.24). Genes: coaE (FIV46_04190, A0A501PNH2)
  3'-dephospho-CoA + ATP = ADP + CoA + H(+) [RHEA:18245]
